(S)-allantoin degradation in Nocardia uniformis

Class: Nitrogen metabolism. Proteins placed by automatic annotation (unreviewed entries).

Sub-pathway: (S)-ureidoglycolate from allantoate (aminidohydrolase route)
Step 1 of 1: allantoicase (EC 3.5.3.4). Genes: alc (HLB23_38850, A0A849CG09), alc (HLB23_34795, A0A849CJU1)
  allantoate + H2O = (S)-ureidoglycolate + urea [RHEA:11016]
